# Zfp541
Organism: Rattus norvegicus (translated from human by orthology)
Identifier: D3Z8I0

Regulation collected from pathway and interaction resources:
1. A0A0G2JSI8 regulates transcription of Zfp541 [HTRIdb; PMID 20610535]
2. Tp63 (Tumor protein 63) induces transcription of Zfp541 [HTRI, HTRIdb, DoRothEA confidence D; PMID 17521434]